Gut microbiome atlas model msp_0948: Glutathione metabolism
Organism: unclassified Prevotella (metagenomic species pangenome msp_0948)
5 reactions.
The model file names no subsystems; reactions are grouped by the subsystem or pathway that their identifiers have in BiGG, VMH, KEGG or MetaCyc, so a group may be only a fragment of its pathway.

1. Isocitrate:NADP+ oxidoreductase (decarboxylating) (rxn00198), EC 1.1.1.42
   NADP + Isocitrate => NADPH + CO2 + 2-Oxoglutarate  (cytosol)

2. glutathione hydralase (periplasmic) (rxn00350), EC 2.3.2.2, 3.4.11.4
   H2O + GSH <=> L-Glutamate + Cys-Gly  (cytosol)

3. membrane alanyl aminopeptidase (rxn00650), EC 3.4.11.2, 3.4.11.1, 3.4.11.23, 3.4.13.3
   H2O + Cys-Gly <=> Glycine + L-Cysteine  (cytosol)

4. 2'-deoxyribonucleoside-diphosphate:tryparedoxin-disulfide (rxn12053), EC 1.17.4.1
   H2O + 2'-Deoxyribonucleoside diphosphate + Tryparedoxin disulfide => 2 H+ + Ribonucleoside diphosphate + Tryparedoxin  (cytosol)

5. 2'-deoxyribonucleoside-diphosphate:trypanothione-disulfide (rxn12054), EC 1.17.4.1
   TSH + Ribonucleoside diphosphate => H2O + TSST + 2'-Deoxyribonucleoside diphosphate  (cytosol)